UDP-alpha-D-glucuronate biosynthesis in Mycobacterium parmense

Class: Nucleotide-sugar biosynthesis. Proteins placed by automatic annotation (unreviewed entries).

Sub-pathway: UDP-alpha-D-glucuronate from UDP-alpha-D-glucose
Step 1 of 1: UDP-glucose 6-dehydrogenase (EC 1.1.1.22). Genes: udgA (MPRM_34380, A0A7I7YXW6)
  UDP-alpha-D-glucose + 2 NAD(+) + H2O = UDP-alpha-D-glucuronate + 2 NADH + 3 H(+) [RHEA:23596]
